One subsystem of AGORA2 Erwinia psidii IBSBF 435, a genome-scale metabolic model of Erwinia psidii IBSBF 435, version 2.01: 12 reactions and 7 genes.

reaction | equation | compartment | EC | gene rule | PMID
Cytosine Deaminase | cytosine + H2O + H+ -> Ammonium + uracil | cytosol | 3.5.4.1 | Erwinia_psidii_IBSBF_435__.RAST.CDS.4884 | -
Pyrimidine-Nucleoside Phosphorylase (Uracil) | phosphate + Uridine <-> alpha-D-Ribose 1-phosphate + uracil | cytosol | 2.4.2.2, 2.4.2.3 | Erwinia_psidii_IBSBF_435__.RAST.CDS.1827 | -
DUTP Diphosphatase | dUTP + H2O -> dUMP + H+ + Diphosphate | cytosol | 3.6.1.-, 3.6.1.23, 3.6.1.9 | Erwinia_psidii_IBSBF_435__.RAST.CDS.1257 | -
5-Nucleotidase (dUMP) | dUMP + H2O -> Deoxyuridine + phosphate | cytosol | 3.1.3.5, 3.1.3.89 | Erwinia_psidii_IBSBF_435__.RAST.CDS.2035 or Erwinia_psidii_IBSBF_435__.RAST.CDS.555 | -
5-Methylcytosine aminohydrolase | 5-Methylcytosine + H2O + H+ -> Ammonium + Thymine | cytosol | 3.5.4.1 | Erwinia_psidii_IBSBF_435__.RAST.CDS.4884 | -
Thymidine Phosphorylase | phosphate + Thymidine <-> 2-Deoxy-D-ribose 1-phosphate + Thymine | cytosol | 2.4.2.2, 2.4.2.4 | Erwinia_psidii_IBSBF_435__.RAST.CDS.2452 | -
5-Nucleotidase (UMP) | H2O + UMP -> phosphate + Uridine | cytosol | 3.1.3.5 | Erwinia_psidii_IBSBF_435__.RAST.CDS.2035 | -
5-Nucleotidase (dCMP) | dCMP + H2O -> Deoxycytidine + phosphate | cytosol | 3.1.3.5, 3.1.3.89 | Erwinia_psidii_IBSBF_435__.RAST.CDS.2035 | -
Deoxycytidine Deaminase | Deoxycytidine + H2O + H+ -> Deoxyuridine + Ammonium | cytosol | 3.5.4.5 | Erwinia_psidii_IBSBF_435__.RAST.CDS.110 | -
5-Nucleotidase (CMP) | CMP + H2O -> Cytidine + phosphate | cytosol | 3.1.3.5, 3.1.3.91 | Erwinia_psidii_IBSBF_435__.RAST.CDS.2035 | -
Cytidine Deaminase | Cytidine + H2O + H+ -> Ammonium + Uridine | cytosol | 3.5.4.5 | Erwinia_psidii_IBSBF_435__.RAST.CDS.110 | -
5-Nucleotidase (dTMP) | dTMP + H2O -> phosphate + Thymidine | cytosol | 3.1.3.35, 3.1.3.5, 3.1.3.89 | Erwinia_psidii_IBSBF_435__.RAST.CDS.2035 | -

Subsystem: Pyrimidine catabolism